Gluconeogenesis in Pseudooceanicola algae Lw-13e

Genome GCF_003590145.2 (Alphaproteobacteria); 4 of 6 orthologous groups present.

- PpsA, Phosphoenolpyruvate synthase/pyruvate phosphate dikinase (COG0574; EC 2.7.9.1;EC 2.7.9.2): PSAL_RS01360 (WP_119839783.1, 854 aa)
  pyruvate + phosphate + ATP = phosphoenolpyruvate + AMP + diphosphate + H(+); pyruvate + ATP + H2O = phosphoenolpyruvate + AMP + phosphate + 2 H(+)
- PckA, Phosphoenolpyruvate carboxykinase, ATP-dependent (COG1866; EC 4.1.1.49): PSAL_RS11295 (WP_119837639.1, 532 aa)
  oxaloacetate + ATP = phosphoenolpyruvate + ADP + CO2
- Fbp, Fructose-1,6-bisphosphatase (COG0158; EC 3.1.3.11): PSAL_RS15065 (WP_119839381.1, 313 aa)
  beta-D-fructose 1,6-bisphosphate + H2O = beta-D-fructose 6-phosphate + phosphate
- SuhB, Archaeal fructose-1,6-bisphosphatase (COG0483; EC 3.1.3.11): PSAL_RS06835 (WP_119838314.1, 262 aa), PSAL_RS11120 (WP_119837820.1, 266 aa), PSAL_RS14235 (WP_269212579.1, 284 aa)
  beta-D-fructose 1,6-bisphosphate + H2O = beta-D-fructose 6-phosphate + phosphate
Not found in this genome: PckG (COG1274), FbpC (COG3855)
